# augustus_masked-scaffold19545-abinit-gene-0.0 targets (part 3 of 4)

Organism: Castanea mollissima
Source: PlantRegMap

Genes with the motif in their promoter, continued:
maker-scaffold00307-snap-gene-1.23, maker-scaffold00319-snap-gene-0.45, maker-scaffold00323-snap-gene-0.52, maker-scaffold00335-snap-gene-1.7, maker-scaffold00345-augustus-gene-0.35, maker-scaffold00348-augustus-gene-0.36, maker-scaffold00351-snap-gene-1.21, maker-scaffold00352-augustus-gene-0.35, maker-scaffold00354-augustus-gene-0.38, maker-scaffold00358-augustus-gene-0.46, maker-scaffold00359-snap-gene-1.13, maker-scaffold00361-augustus-gene-0.20, maker-scaffold00361-snap-gene-0.22, maker-scaffold00361-snap-gene-0.24, maker-scaffold00361-snap-gene-1.13, maker-scaffold00362-augustus-gene-0.32, maker-scaffold00363-snap-gene-0.36, maker-scaffold00370-augustus-gene-1.16, maker-scaffold00378-snap-gene-1.23, maker-scaffold00380-snap-gene-0.34, maker-scaffold00386-augustus-gene-1.13, maker-scaffold00386-snap-gene-0.25, maker-scaffold00389-augustus-gene-1.14, maker-scaffold00391-augustus-gene-1.20, maker-scaffold00396-augustus-gene-0.30,
maker-scaffold00396-augustus-gene-0.31, maker-scaffold00400-snap-gene-0.50, maker-scaffold00404-augustus-gene-0.32, maker-scaffold00410-augustus-gene-0.50, maker-scaffold00413-snap-gene-0.45, maker-scaffold00422-snap-gene-0.40, maker-scaffold00432-snap-gene-0.37, maker-scaffold00437-augustus-gene-1.15, maker-scaffold00444-snap-gene-0.53, maker-scaffold00446-snap-gene-0.34, maker-scaffold00455-snap-gene-1.8, maker-scaffold00458-snap-gene-0.44, maker-scaffold00476-augustus-gene-0.35, maker-scaffold00476-snap-gene-0.43, maker-scaffold00483-augustus-gene-0.30, maker-scaffold00483-snap-gene-0.33, maker-scaffold00486-snap-gene-0.45, maker-scaffold00490-snap-gene-0.44, maker-scaffold00491-augustus-gene-1.12, maker-scaffold00494-augustus-gene-0.37, maker-scaffold00497-augustus-gene-1.9, maker-scaffold00506-snap-gene-0.31, maker-scaffold00518-snap-gene-0.33, maker-scaffold00522-augustus-gene-1.11, maker-scaffold00522-snap-gene-1.14,
maker-scaffold00525-snap-gene-0.37, maker-scaffold00540-snap-gene-0.40, maker-scaffold00544-augustus-gene-1.7, maker-scaffold00563-augustus-gene-0.17, maker-scaffold00569-snap-gene-0.30, maker-scaffold00570-snap-gene-0.29, maker-scaffold00572-augustus-gene-0.31, maker-scaffold00574-augustus-gene-0.33, maker-scaffold00575-augustus-gene-0.27, maker-scaffold00576-augustus-gene-1.10, maker-scaffold00577-augustus-gene-0.40, maker-scaffold00582-augustus-gene-0.63, maker-scaffold00586-snap-gene-0.48, maker-scaffold00587-snap-gene-0.44, maker-scaffold00602-snap-gene-0.59, maker-scaffold00603-augustus-gene-0.35, maker-scaffold00618-augustus-gene-0.44, maker-scaffold00618-snap-gene-0.47, maker-scaffold00622-augustus-gene-0.52, maker-scaffold00640-augustus-gene-0.46, maker-scaffold00644-augustus-gene-0.49, maker-scaffold00653-augustus-gene-0.44, maker-scaffold00657-augustus-gene-0.29, maker-scaffold00657-snap-gene-0.38, maker-scaffold00661-snap-gene-0.41,
maker-scaffold00664-augustus-gene-0.30, maker-scaffold00664-augustus-gene-0.32, maker-scaffold00668-augustus-gene-0.38, maker-scaffold00668-snap-gene-0.46, maker-scaffold00671-augustus-gene-0.34, maker-scaffold00673-snap-gene-0.33, maker-scaffold00677-augustus-gene-0.33, maker-scaffold00678-snap-gene-0.24, maker-scaffold00710-snap-gene-0.48, maker-scaffold00717-snap-gene-0.43, maker-scaffold00724-snap-gene-0.48, maker-scaffold00726-snap-gene-0.30, maker-scaffold00727-snap-gene-0.47, maker-scaffold00733-snap-gene-0.55, maker-scaffold00737-augustus-gene-0.36, maker-scaffold00742-augustus-gene-0.50, maker-scaffold00744-snap-gene-0.62, maker-scaffold00745-augustus-gene-0.38, maker-scaffold00747-snap-gene-0.52, maker-scaffold00751-augustus-gene-0.32, maker-scaffold00761-augustus-gene-0.50, maker-scaffold00762-augustus-gene-0.36, maker-scaffold00764-snap-gene-0.42, maker-scaffold00766-augustus-gene-0.35, maker-scaffold00771-snap-gene-0.35,
maker-scaffold00772-augustus-gene-0.58, maker-scaffold00786-augustus-gene-0.52, maker-scaffold00791-snap-gene-0.38, maker-scaffold00797-augustus-gene-0.23, maker-scaffold00798-augustus-gene-0.46, maker-scaffold00802-snap-gene-0.46, maker-scaffold00804-snap-gene-0.42, maker-scaffold00805-augustus-gene-0.57, maker-scaffold00813-snap-gene-0.50, maker-scaffold00820-snap-gene-0.49, maker-scaffold00822-snap-gene-0.55, maker-scaffold00823-augustus-gene-0.46, maker-scaffold00824-augustus-gene-0.20, maker-scaffold00832-snap-gene-0.68, maker-scaffold00834-augustus-gene-0.36, maker-scaffold00837-augustus-gene-0.50, maker-scaffold00837-snap-gene-0.55, maker-scaffold00859-augustus-gene-0.54, maker-scaffold00878-augustus-gene-0.35, maker-scaffold00880-snap-gene-0.43, maker-scaffold00882-augustus-gene-0.38, maker-scaffold00886-augustus-gene-0.35, maker-scaffold00890-augustus-gene-0.34, maker-scaffold00895-snap-gene-0.40, maker-scaffold00902-snap-gene-0.52,
maker-scaffold00915-augustus-gene-0.27, maker-scaffold00917-snap-gene-0.41, maker-scaffold00922-augustus-gene-0.45, maker-scaffold00935-snap-gene-0.30, maker-scaffold00935-snap-gene-0.31, maker-scaffold00935-snap-gene-0.33, maker-scaffold00937-snap-gene-0.35, maker-scaffold00937-snap-gene-0.36, maker-scaffold00961-snap-gene-0.29, maker-scaffold00978-augustus-gene-0.40, maker-scaffold00978-snap-gene-0.47, maker-scaffold00985-augustus-gene-0.40, maker-scaffold00988-snap-gene-0.47, maker-scaffold00990-augustus-gene-0.21, maker-scaffold00995-augustus-gene-0.36, maker-scaffold01001-augustus-gene-0.35, maker-scaffold01007-snap-gene-0.40, maker-scaffold01009-augustus-gene-0.43, maker-scaffold01014-snap-gene-0.42, maker-scaffold01026-augustus-gene-0.30, maker-scaffold01029-snap-gene-0.37, maker-scaffold01037-augustus-gene-0.41, maker-scaffold01039-augustus-gene-0.26, maker-scaffold01044-snap-gene-0.24, maker-scaffold01062-augustus-gene-0.34,
maker-scaffold01064-snap-gene-0.50, maker-scaffold01068-snap-gene-0.36, maker-scaffold01077-augustus-gene-0.31, maker-scaffold01079-snap-gene-0.44, maker-scaffold01094-snap-gene-0.36, maker-scaffold01095-augustus-gene-0.37, maker-scaffold01098-augustus-gene-0.31, maker-scaffold01099-augustus-gene-0.44, maker-scaffold01107-snap-gene-0.36, maker-scaffold01110-augustus-gene-0.32, maker-scaffold01117-augustus-gene-0.29, maker-scaffold01127-augustus-gene-0.45, maker-scaffold01129-augustus-gene-0.34, maker-scaffold01144-snap-gene-0.37, maker-scaffold01145-augustus-gene-0.28, maker-scaffold01154-augustus-gene-0.36, maker-scaffold01165-snap-gene-0.33, maker-scaffold01178-augustus-gene-0.35, maker-scaffold01178-snap-gene-0.39, maker-scaffold01178-snap-gene-0.43, maker-scaffold01184-snap-gene-0.31, maker-scaffold01188-augustus-gene-0.31, maker-scaffold01188-snap-gene-0.34, maker-scaffold01190-snap-gene-0.33, maker-scaffold01190-snap-gene-0.35,
maker-scaffold01198-augustus-gene-0.28, maker-scaffold01205-augustus-gene-0.25, maker-scaffold01206-snap-gene-0.26, maker-scaffold01209-snap-gene-0.39, maker-scaffold01211-snap-gene-0.35, maker-scaffold01215-augustus-gene-0.36, maker-scaffold01223-augustus-gene-0.29, maker-scaffold01228-augustus-gene-0.65, maker-scaffold01229-snap-gene-0.32, maker-scaffold01232-snap-gene-0.23, maker-scaffold01238-augustus-gene-0.41, maker-scaffold01241-augustus-gene-0.35, maker-scaffold01255-augustus-gene-0.26, maker-scaffold01259-snap-gene-0.38, maker-scaffold01260-snap-gene-0.21, maker-scaffold01269-augustus-gene-0.40, maker-scaffold01269-snap-gene-0.44, maker-scaffold01271-snap-gene-0.47, maker-scaffold01276-snap-gene-0.37, maker-scaffold01292-augustus-gene-0.26, maker-scaffold01294-snap-gene-0.32, maker-scaffold01297-augustus-gene-0.35, maker-scaffold01301-snap-gene-0.31, maker-scaffold01302-augustus-gene-0.35, maker-scaffold01305-snap-gene-0.23,
maker-scaffold01307-augustus-gene-0.31, maker-scaffold01309-augustus-gene-0.31, maker-scaffold01311-snap-gene-0.30, maker-scaffold01316-augustus-gene-0.40, maker-scaffold01317-snap-gene-0.34, maker-scaffold01320-augustus-gene-0.38, maker-scaffold01325-augustus-gene-0.31, maker-scaffold01330-snap-gene-0.39, maker-scaffold01334-snap-gene-0.33, maker-scaffold01338-snap-gene-0.45, maker-scaffold01341-augustus-gene-0.39, maker-scaffold01345-snap-gene-0.42, maker-scaffold01350-augustus-gene-0.28, maker-scaffold01355-snap-gene-0.37, maker-scaffold01366-snap-gene-0.29, maker-scaffold01367-augustus-gene-0.38, maker-scaffold01368-snap-gene-0.32, maker-scaffold01372-augustus-gene-0.33, maker-scaffold01375-snap-gene-0.41, maker-scaffold01385-augustus-gene-0.28, maker-scaffold01386-augustus-gene-0.42, maker-scaffold01389-augustus-gene-0.37, maker-scaffold01391-augustus-gene-0.13, maker-scaffold01395-snap-gene-0.40, maker-scaffold01403-snap-gene-0.33,
maker-scaffold01404-augustus-gene-0.39, maker-scaffold01415-augustus-gene-0.29, maker-scaffold01418-snap-gene-0.34, maker-scaffold01419-augustus-gene-0.30, maker-scaffold01422-augustus-gene-0.22, maker-scaffold01425-snap-gene-0.54, maker-scaffold01426-augustus-gene-0.28, maker-scaffold01430-snap-gene-0.46, maker-scaffold01432-augustus-gene-0.40, maker-scaffold01432-snap-gene-0.45, maker-scaffold01440-augustus-gene-0.31, maker-scaffold01441-augustus-gene-0.28, maker-scaffold01444-snap-gene-0.25, maker-scaffold01446-augustus-gene-0.39, maker-scaffold01449-augustus-gene-0.24, maker-scaffold01452-augustus-gene-0.29, maker-scaffold01452-augustus-gene-0.32, maker-scaffold01469-augustus-gene-0.27, maker-scaffold01479-augustus-gene-0.25, maker-scaffold01479-augustus-gene-0.26, maker-scaffold01482-augustus-gene-0.24, maker-scaffold01485-augustus-gene-0.31, maker-scaffold01497-augustus-gene-0.32, maker-scaffold01507-augustus-gene-0.27, maker-scaffold01517-snap-gene-0.28,
maker-scaffold01527-snap-gene-0.32, maker-scaffold01543-augustus-gene-0.25, maker-scaffold01552-snap-gene-0.34, maker-scaffold01572-augustus-gene-0.32, maker-scaffold01577-snap-gene-0.45, maker-scaffold01594-augustus-gene-0.20, maker-scaffold01600-augustus-gene-0.27, maker-scaffold01600-augustus-gene-0.31, maker-scaffold01604-augustus-gene-0.32, maker-scaffold01606-augustus-gene-0.25, maker-scaffold01608-augustus-gene-0.33, maker-scaffold01610-augustus-gene-0.40, maker-scaffold01616-snap-gene-0.25, maker-scaffold01622-augustus-gene-0.28, maker-scaffold01622-snap-gene-0.30, maker-scaffold01628-augustus-gene-0.26, maker-scaffold01633-augustus-gene-0.20, maker-scaffold01637-augustus-gene-0.33, maker-scaffold01654-snap-gene-0.29, maker-scaffold01659-snap-gene-0.25, maker-scaffold01661-augustus-gene-0.16, maker-scaffold01663-augustus-gene-0.28, maker-scaffold01663-augustus-gene-0.31, maker-scaffold01681-augustus-gene-0.18, maker-scaffold01684-snap-gene-0.34,
maker-scaffold01689-snap-gene-0.37, maker-scaffold01695-augustus-gene-0.23, maker-scaffold01718-snap-gene-0.38, maker-scaffold01727-augustus-gene-0.32, maker-scaffold01727-snap-gene-0.42, maker-scaffold01728-augustus-gene-0.23, maker-scaffold01750-augustus-gene-0.33, maker-scaffold01756-augustus-gene-0.23, maker-scaffold01756-snap-gene-0.30, maker-scaffold01758-snap-gene-0.32, maker-scaffold01758-snap-gene-0.33, maker-scaffold01761-augustus-gene-0.26, maker-scaffold01795-snap-gene-0.38, maker-scaffold01809-augustus-gene-0.16, maker-scaffold01809-augustus-gene-0.17, maker-scaffold01812-snap-gene-0.40, maker-scaffold01814-snap-gene-0.34, maker-scaffold01814-snap-gene-0.35, maker-scaffold01818-snap-gene-0.28, maker-scaffold01823-augustus-gene-0.19, maker-scaffold01828-augustus-gene-0.24, maker-scaffold01829-augustus-gene-0.23, maker-scaffold01830-snap-gene-0.42, maker-scaffold01840-snap-gene-0.32, maker-scaffold01847-augustus-gene-0.20,
maker-scaffold01849-augustus-gene-0.30, maker-scaffold01856-augustus-gene-0.25, maker-scaffold01856-augustus-gene-0.26, maker-scaffold01859-augustus-gene-0.27, maker-scaffold01859-snap-gene-0.28, maker-scaffold01862-snap-gene-0.37, maker-scaffold01874-snap-gene-0.31, maker-scaffold01877-snap-gene-0.19, maker-scaffold01881-augustus-gene-0.28, maker-scaffold01881-snap-gene-0.31, maker-scaffold01893-augustus-gene-0.33, maker-scaffold01898-snap-gene-0.37, maker-scaffold01900-augustus-gene-0.38, maker-scaffold01929-augustus-gene-0.27, maker-scaffold01943-augustus-gene-0.30, maker-scaffold01950-augustus-gene-0.29, maker-scaffold01954-augustus-gene-0.26, maker-scaffold01965-snap-gene-0.31, maker-scaffold01970-snap-gene-0.41, maker-scaffold01972-augustus-gene-0.27, maker-scaffold01979-snap-gene-0.17, maker-scaffold01987-augustus-gene-0.28, maker-scaffold01995-augustus-gene-0.30, maker-scaffold02002-snap-gene-0.40, maker-scaffold02009-augustus-gene-0.24,
maker-scaffold02013-snap-gene-0.18, maker-scaffold02028-snap-gene-0.38, maker-scaffold02033-snap-gene-0.32, maker-scaffold02034-snap-gene-0.21, maker-scaffold02046-snap-gene-0.31, maker-scaffold02054-augustus-gene-0.26, maker-scaffold02056-augustus-gene-0.28, maker-scaffold02060-augustus-gene-0.33, maker-scaffold02067-snap-gene-0.28, maker-scaffold02067-snap-gene-0.29, maker-scaffold02070-snap-gene-0.33, maker-scaffold02104-augustus-gene-0.29, maker-scaffold02123-augustus-gene-0.28, maker-scaffold02123-snap-gene-0.29, maker-scaffold02133-augustus-gene-0.29, maker-scaffold02135-augustus-gene-0.28, maker-scaffold02140-augustus-gene-0.22, maker-scaffold02149-snap-gene-0.34, maker-scaffold02154-augustus-gene-0.21, maker-scaffold02155-snap-gene-0.36, maker-scaffold02159-snap-gene-0.34, maker-scaffold02162-snap-gene-0.25, maker-scaffold02162-snap-gene-0.26, maker-scaffold02167-snap-gene-0.21, maker-scaffold02189-snap-gene-0.39,
maker-scaffold02204-augustus-gene-0.32, maker-scaffold02204-snap-gene-0.35, maker-scaffold02221-augustus-gene-0.26, maker-scaffold02238-snap-gene-0.23, maker-scaffold02248-augustus-gene-0.35, maker-scaffold02256-snap-gene-0.33, maker-scaffold02260-augustus-gene-0.22, maker-scaffold02265-snap-gene-0.24, maker-scaffold02266-augustus-gene-0.22, maker-scaffold02268-snap-gene-0.23, maker-scaffold02274-snap-gene-0.15, maker-scaffold02276-augustus-gene-0.25, maker-scaffold02279-augustus-gene-0.30, maker-scaffold02283-augustus-gene-0.20, maker-scaffold02303-augustus-gene-0.25, maker-scaffold02308-augustus-gene-0.26, maker-scaffold02333-augustus-gene-0.18, maker-scaffold02334-snap-gene-0.22, maker-scaffold02340-snap-gene-0.37, maker-scaffold02351-augustus-gene-0.20, maker-scaffold02368-snap-gene-0.31, maker-scaffold02372-snap-gene-0.43, maker-scaffold02393-snap-gene-0.27, maker-scaffold02397-snap-gene-0.28, maker-scaffold02400-augustus-gene-0.9,
maker-scaffold02402-snap-gene-0.20, maker-scaffold02413-augustus-gene-0.30, maker-scaffold02422-snap-gene-0.22, maker-scaffold02425-snap-gene-0.24, maker-scaffold02428-augustus-gene-0.21, maker-scaffold02432-snap-gene-0.33, maker-scaffold02436-augustus-gene-0.22, maker-scaffold02443-augustus-gene-0.21, maker-scaffold02443-augustus-gene-0.22, maker-scaffold02450-snap-gene-0.33, maker-scaffold02451-snap-gene-0.32, maker-scaffold02452-augustus-gene-0.14, maker-scaffold02460-snap-gene-0.24, maker-scaffold02479-snap-gene-0.26, maker-scaffold02488-snap-gene-0.35, maker-scaffold02496-snap-gene-0.29, maker-scaffold02501-augustus-gene-0.34, maker-scaffold02502-augustus-gene-0.26, maker-scaffold02503-snap-gene-0.15, maker-scaffold02505-augustus-gene-0.20, maker-scaffold02509-snap-gene-0.22, maker-scaffold02526-snap-gene-0.24, maker-scaffold02528-snap-gene-0.33, maker-scaffold02529-snap-gene-0.28, maker-scaffold02530-snap-gene-0.34,
maker-scaffold02533-snap-gene-0.32, maker-scaffold02548-augustus-gene-0.22, maker-scaffold02549-snap-gene-0.32, maker-scaffold02555-snap-gene-0.28, maker-scaffold02560-augustus-gene-0.20, maker-scaffold02576-snap-gene-0.24, maker-scaffold02583-augustus-gene-0.30, maker-scaffold02589-augustus-gene-0.12, maker-scaffold02589-augustus-gene-0.14, maker-scaffold02589-snap-gene-0.16, maker-scaffold02597-augustus-gene-0.28, maker-scaffold02599-snap-gene-0.29, maker-scaffold02634-augustus-gene-0.20, maker-scaffold02642-snap-gene-0.29, maker-scaffold02650-augustus-gene-0.19, maker-scaffold02667-augustus-gene-0.10, maker-scaffold02668-snap-gene-0.26, maker-scaffold02675-snap-gene-0.18, maker-scaffold02682-augustus-gene-0.24, maker-scaffold02685-augustus-gene-0.24, maker-scaffold02688-snap-gene-0.25, maker-scaffold02698-augustus-gene-0.21, maker-scaffold02707-augustus-gene-0.21, maker-scaffold02730-augustus-gene-0.31, maker-scaffold02763-snap-gene-0.20,
maker-scaffold02779-augustus-gene-0.16, maker-scaffold02784-augustus-gene-0.30, maker-scaffold02794-snap-gene-0.20, maker-scaffold02799-snap-gene-0.24, maker-scaffold02812-snap-gene-0.36, maker-scaffold02813-augustus-gene-0.15, maker-scaffold02841-augustus-gene-0.28, maker-scaffold02841-snap-gene-0.29, maker-scaffold02845-snap-gene-0.36, maker-scaffold02849-snap-gene-0.25, maker-scaffold02857-snap-gene-0.23, maker-scaffold02878-augustus-gene-0.29, maker-scaffold02890-augustus-gene-0.17, maker-scaffold02900-snap-gene-0.25, maker-scaffold02914-augustus-gene-0.14, maker-scaffold02940-augustus-gene-0.16, maker-scaffold02940-augustus-gene-0.17, maker-scaffold02941-snap-gene-0.20, maker-scaffold02976-augustus-gene-0.15, maker-scaffold02993-snap-gene-0.21, maker-scaffold03017-snap-gene-0.18, maker-scaffold03017-snap-gene-0.19, maker-scaffold03024-snap-gene-0.23, maker-scaffold03025-augustus-gene-0.15, maker-scaffold03025-augustus-gene-0.16,
maker-scaffold03031-snap-gene-0.22, maker-scaffold03037-augustus-gene-0.29, maker-scaffold03053-snap-gene-0.13, maker-scaffold03056-snap-gene-0.15, maker-scaffold03059-augustus-gene-0.22, maker-scaffold03066-snap-gene-0.25, maker-scaffold03079-snap-gene-0.28, maker-scaffold03107-augustus-gene-0.19, maker-scaffold03113-augustus-gene-0.13, maker-scaffold03119-snap-gene-0.24, maker-scaffold03123-snap-gene-0.17, maker-scaffold03129-augustus-gene-0.14, maker-scaffold03157-snap-gene-0.21, maker-scaffold03162-snap-gene-0.26, maker-scaffold03175-snap-gene-0.25, maker-scaffold03176-augustus-gene-0.12, maker-scaffold03184-snap-gene-0.22, maker-scaffold03191-augustus-gene-0.19, maker-scaffold03191-snap-gene-0.20, maker-scaffold03197-snap-gene-0.25, maker-scaffold03205-augustus-gene-0.24, maker-scaffold03210-augustus-gene-0.20, maker-scaffold03223-augustus-gene-0.18, maker-scaffold03223-snap-gene-0.19, maker-scaffold03228-snap-gene-0.26,
maker-scaffold03237-snap-gene-0.12, maker-scaffold03259-snap-gene-0.44, maker-scaffold03265-snap-gene-0.28, maker-scaffold03267-snap-gene-0.18, maker-scaffold03270-snap-gene-0.23, maker-scaffold03309-snap-gene-0.30, maker-scaffold03320-snap-gene-0.17, maker-scaffold03324-augustus-gene-0.18, maker-scaffold03354-snap-gene-0.29, maker-scaffold03366-augustus-gene-0.13, maker-scaffold03368-augustus-gene-0.14, maker-scaffold03378-augustus-gene-0.26, maker-scaffold03390-snap-gene-0.29, maker-scaffold03439-augustus-gene-0.15, maker-scaffold03463-augustus-gene-0.16, maker-scaffold03463-snap-gene-0.18, maker-scaffold03465-snap-gene-0.20, maker-scaffold03466-snap-gene-0.16, maker-scaffold03471-augustus-gene-0.17, maker-scaffold03504-augustus-gene-0.28, maker-scaffold03504-snap-gene-0.30, maker-scaffold03532-snap-gene-0.19, maker-scaffold03541-augustus-gene-0.16, maker-scaffold03541-snap-gene-0.19, maker-scaffold03546-snap-gene-0.26,
maker-scaffold03560-augustus-gene-0.7, maker-scaffold03570-augustus-gene-0.12, maker-scaffold03579-snap-gene-0.20, maker-scaffold03583-augustus-gene-0.25, maker-scaffold03592-snap-gene-0.25, maker-scaffold03619-snap-gene-0.23, maker-scaffold03619-snap-gene-0.25, maker-scaffold03620-augustus-gene-0.13, maker-scaffold03627-augustus-gene-0.13, maker-scaffold03643-augustus-gene-0.22, maker-scaffold03688-snap-gene-0.20, maker-scaffold03700-snap-gene-0.23, maker-scaffold03702-augustus-gene-0.19, maker-scaffold03709-augustus-gene-0.14, maker-scaffold03733-augustus-gene-0.19, maker-scaffold03754-snap-gene-0.21, maker-scaffold03755-augustus-gene-0.21, maker-scaffold03763-augustus-gene-0.19, maker-scaffold03771-augustus-gene-0.14, maker-scaffold03777-augustus-gene-0.24, maker-scaffold03785-augustus-gene-0.13, maker-scaffold03805-augustus-gene-0.19, maker-scaffold03824-augustus-gene-0.11, maker-scaffold03827-augustus-gene-0.17, maker-scaffold03827-augustus-gene-0.19,
maker-scaffold03831-snap-gene-0.19, maker-scaffold03837-augustus-gene-0.19, maker-scaffold03847-snap-gene-0.24, maker-scaffold03853-snap-gene-0.26, maker-scaffold03868-snap-gene-0.15, maker-scaffold03876-augustus-gene-0.22, maker-scaffold03877-snap-gene-0.21, maker-scaffold03880-snap-gene-0.33, maker-scaffold03913-snap-gene-0.24, maker-scaffold03921-augustus-gene-0.19, maker-scaffold03931-snap-gene-0.16, maker-scaffold03948-snap-gene-0.12, maker-scaffold03999-augustus-gene-0.20, maker-scaffold04005-augustus-gene-0.15, maker-scaffold04010-augustus-gene-0.14, maker-scaffold04010-snap-gene-0.20, maker-scaffold04042-augustus-gene-0.14, maker-scaffold04049-snap-gene-0.25, maker-scaffold04069-snap-gene-0.16, maker-scaffold04070-snap-gene-0.14, maker-scaffold04084-augustus-gene-0.17, maker-scaffold04098-augustus-gene-0.14, maker-scaffold04102-augustus-gene-0.32, maker-scaffold04135-augustus-gene-0.9, maker-scaffold04141-augustus-gene-0.7,
maker-scaffold04142-snap-gene-0.16, maker-scaffold04150-augustus-gene-0.12, maker-scaffold04165-augustus-gene-0.22, maker-scaffold04203-snap-gene-0.20, maker-scaffold04215-augustus-gene-0.14, maker-scaffold04218-snap-gene-0.22, maker-scaffold04224-augustus-gene-0.20, maker-scaffold04266-augustus-gene-0.11, maker-scaffold04266-snap-gene-0.12, maker-scaffold04269-augustus-gene-0.23, maker-scaffold04269-augustus-gene-0.26, maker-scaffold04286-augustus-gene-0.19, maker-scaffold04344-augustus-gene-0.9, maker-scaffold04347-augustus-gene-0.10, maker-scaffold04364-augustus-gene-0.23, maker-scaffold04368-snap-gene-0.24, maker-scaffold04373-augustus-gene-0.14, maker-scaffold04373-snap-gene-0.15, maker-scaffold04388-snap-gene-0.19, maker-scaffold04391-augustus-gene-0.12, maker-scaffold04391-snap-gene-0.17, maker-scaffold04410-snap-gene-0.23, maker-scaffold04441-snap-gene-0.17, maker-scaffold04448-snap-gene-0.14, maker-scaffold04453-augustus-gene-0.15,
maker-scaffold04459-snap-gene-0.25, maker-scaffold04467-augustus-gene-0.8, maker-scaffold04469-snap-gene-0.19, maker-scaffold04470-augustus-gene-0.20, maker-scaffold04480-snap-gene-0.14, maker-scaffold04490-augustus-gene-0.13, maker-scaffold04504-augustus-gene-0.14, maker-scaffold04506-augustus-gene-0.18, maker-scaffold04528-snap-gene-0.14, maker-scaffold04537-snap-gene-0.20, maker-scaffold04551-augustus-gene-0.14, maker-scaffold04558-augustus-gene-0.8, maker-scaffold04588-augustus-gene-0.18, maker-scaffold04600-snap-gene-0.19, maker-scaffold04603-snap-gene-0.26, maker-scaffold04612-augustus-gene-0.7, maker-scaffold04613-augustus-gene-0.16, maker-scaffold04625-augustus-gene-0.19, maker-scaffold04647-augustus-gene-0.9, maker-scaffold04662-augustus-gene-0.23, maker-scaffold04665-augustus-gene-0.12, maker-scaffold04668-snap-gene-0.22, maker-scaffold04676-augustus-gene-0.13, maker-scaffold04679-augustus-gene-0.18, maker-scaffold04709-augustus-gene-0.21,
maker-scaffold04722-snap-gene-0.18, maker-scaffold04730-augustus-gene-0.13, maker-scaffold04732-augustus-gene-0.13, maker-scaffold04746-snap-gene-0.20, maker-scaffold04746-snap-gene-0.22, maker-scaffold04780-augustus-gene-0.27, maker-scaffold04816-augustus-gene-0.21, maker-scaffold04818-snap-gene-0.14, maker-scaffold04829-snap-gene-0.16, maker-scaffold04833-snap-gene-0.19, maker-scaffold04874-augustus-gene-0.8, maker-scaffold04885-augustus-gene-0.16, maker-scaffold04889-snap-gene-0.30, maker-scaffold04895-augustus-gene-0.20, maker-scaffold04924-augustus-gene-0.13, maker-scaffold04977-augustus-gene-0.13, maker-scaffold04980-augustus-gene-0.6, maker-scaffold04994-snap-gene-0.13, maker-scaffold05001-augustus-gene-0.10, maker-scaffold05003-augustus-gene-0.16, maker-scaffold05004-snap-gene-0.13, maker-scaffold05012-augustus-gene-0.19, maker-scaffold05041-snap-gene-0.17, maker-scaffold05059-augustus-gene-0.11, maker-scaffold05068-snap-gene-0.11,
maker-scaffold05091-snap-gene-0.18, maker-scaffold05095-snap-gene-0.13, maker-scaffold05098-augustus-gene-0.22, maker-scaffold05119-augustus-gene-0.15, maker-scaffold05124-snap-gene-0.8, maker-scaffold05168-augustus-gene-0.16, maker-scaffold05185-augustus-gene-0.9, maker-scaffold05216-augustus-gene-0.13, maker-scaffold05219-snap-gene-0.17, maker-scaffold05224-augustus-gene-0.17, maker-scaffold05232-augustus-gene-0.16, maker-scaffold05236-snap-gene-0.10, maker-scaffold05253-snap-gene-0.15, maker-scaffold05271-snap-gene-0.17, maker-scaffold05280-augustus-gene-0.16, maker-scaffold05282-snap-gene-0.24, maker-scaffold05288-snap-gene-0.27, maker-scaffold05335-augustus-gene-0.12, maker-scaffold05357-snap-gene-0.19, maker-scaffold05361-augustus-gene-0.17, maker-scaffold05373-augustus-gene-0.13, maker-scaffold05404-augustus-gene-0.19, maker-scaffold05416-snap-gene-0.19, maker-scaffold05450-augustus-gene-0.11, maker-scaffold05458-augustus-gene-0.14,
maker-scaffold05473-augustus-gene-0.14, maker-scaffold05478-augustus-gene-0.14, maker-scaffold05494-snap-gene-0.11, maker-scaffold05517-snap-gene-0.18, maker-scaffold05537-augustus-gene-0.13, maker-scaffold05549-augustus-gene-0.15, maker-scaffold05551-augustus-gene-0.10, maker-scaffold05551-snap-gene-0.14, maker-scaffold05609-snap-gene-0.14, maker-scaffold05644-snap-gene-0.15, maker-scaffold05702-augustus-gene-0.13, maker-scaffold05767-snap-gene-0.23, maker-scaffold05773-augustus-gene-0.9, maker-scaffold05785-augustus-gene-0.10, maker-scaffold05792-augustus-gene-0.11, maker-scaffold05834-augustus-gene-0.19, maker-scaffold05856-augustus-gene-0.13, maker-scaffold05857-augustus-gene-0.13, maker-scaffold05863-augustus-gene-0.15, maker-scaffold05863-snap-gene-0.18, maker-scaffold05916-augustus-gene-0.8, maker-scaffold05917-snap-gene-0.12, maker-scaffold05932-snap-gene-0.7, maker-scaffold05939-snap-gene-0.19, maker-scaffold05947-snap-gene-0.19
